Benzoate degradation in Acetobacter sp. CAG:977 (metagenomic species pangenome msp_0895)
Subsystem of Gut microbiome atlas model msp_0895, a genome-scale metabolic model of Acetobacter sp. CAG:977 (metagenomic species pangenome msp_0895). It holds 6 reactions.
The model file names no subsystems; reactions are grouped by the subsystem or pathway that their identifiers have in BiGG, VMH, KEGG or MetaCyc, so a group may be only a fragment of its pathway.

- 4-Carboxy-4-hydroxy-2-oxoadipate => Pyruvate + Oxaloacetate in the cytosol. 4-Hydroxy-4-carboxymethyl-2-oxoglutarate pyruvate-lyase (EC 4.1.3.17), no gene assigned.
- 2 Pyruvate => Parapyruvate in the cytosol. 4-Hydroxy-4-methyl-2-oxoglutarate pyruvate-lyase (EC 4.1.3.17), no gene assigned.
- NADPH + O2 + 2 H+ + 4-Hydroxybenzoate => H2O + NADP + CO2 + Quinol in the cytosol. 4-hydroxybenzoate,NADPH:oxygen oxidoreductase (1-hydroxylating, (EC 1.14.13.64), no gene assigned.
- H+ + Glutaconyl-1-CoA => CO2 + Crotonyl-CoA in the cytosol. Glutaconyl-1-CoA carboxy-lyase (EC 4.1.1.70), no gene assigned.
- H+ + 4-Carboxymuconolactone <=> CO2 + 3-oxoadipate-enol-lactone in the cytosol. 4-Carboxymuconolactone carboxy-lyase (EC 4.1.1.44), no gene assigned.
- H2O + 3-oxoadipate-enol-lactone => H+ + 3-Oxoadipate in the cytosol. 4-Carboxymethylbut-3-en-4-olide enol-lactonohydrolase (EC 3.1.1.24), no gene assigned.